L-phenylalanine biosynthesis in Streptomyces alboflavus

Class: Amino-acid biosynthesis. Proteins placed by automatic annotation (unreviewed entries).

Sub-pathway: phenylpyruvate from prephenate
Step 1 of 1: prephenate dehydratase (EC 4.2.1.51). Genes: pheA2 (SMD44_04246, A0A1Z1WEC6)
  prephenate + H(+) = 3-phenylpyruvate + CO2 + H2O [RHEA:21648]
